# Aminoacyl-tRNA biosynthesis - Geobacillus thermocatenulatus
KEGG pathway gtm00970
Organism: Geobacillus thermocatenulatus (Prokaryotes > Bacteria > Bacilli > Geobacillus)
Projected from a reference pathway through KEGG orthologs, so not all of it need apply to this organism.
Class: Genetic Information Processing > Translation

[Reactions]
- L-Tyrosine => L-Tyrosyl-tRNA(Tyr). ATP + L-Tyrosine + tRNA(Tyr) <=> AMP + Diphosphate + L-Tyrosyl-tRNA(Tyr) (R02918, EC 6.1.1.1). Catalysed by tyrosyl-tRNA synthetase: GT3921_05420.
- L-Alanine => L-Alanyl-tRNA. ATP + L-Alanine + tRNA(Ala) <=> AMP + Diphosphate + L-Alanyl-tRNA (R03038, EC 6.1.1.7). Catalysed by alanyl-tRNA synthetase: GT3921_06665, GT3921_11465.
- L-Arginine => L-Arginyl-tRNA(Arg). ATP + L-Arginine + tRNA(Arg) <=> AMP + Diphosphate + L-Arginyl-tRNA(Arg) (R03646, EC 6.1.1.19). Catalysed by arginyl-tRNA synthetase: GT3921_01960.
- L-Asparagine => L-Asparaginyl-tRNA(Asn). ATP + L-Asparagine + tRNA(Asn) <=> AMP + Diphosphate + L-Asparaginyl-tRNA(Asn) (R03648, EC 6.1.1.22). Catalysed by asparaginyl-tRNA synthetase: GT3921_08650.
- L-Asparaginyl-tRNA(Asn) => L-Aspartyl-tRNA(Asn). L-Asparaginyl-tRNA(Asn) + L-Glutamate + Orthophosphate + ADP <=> L-Aspartyl-tRNA(Asn) + L-Glutamine + ATP + H2O (R04212, EC 6.3.5.6). Catalysed by aspartyl-tRNA(Asn)/glutamyl-tRNA(Gln) amidotransferase subunit A: gatA (GT3921_18020); aspartyl-tRNA(Asn)/glutamyl-tRNA(Gln) amidotransferase subunit B: GT3921_18015; aspartyl-tRNA(Asn)/glutamyl-tRNA(Gln) amidotransferase subunit C: GT3921_18025.
- L-Cysteine => L-Cysteinyl-tRNA(Cys). ATP + L-Cysteine + tRNA(Cys) <=> AMP + Diphosphate + L-Cysteinyl-tRNA(Cys) (R03650, EC 6.1.1.16). Catalysed by cysteinyl-tRNA synthetase: GT3921_00905.
- L-Glutamate => L-Glutamyl-tRNA(Gln). ATP + L-Glutamate + tRNA(Gln) <=> AMP + Diphosphate + L-Glutamyl-tRNA(Gln) (R03651, EC 6.1.1.24). Catalysed by nondiscriminating glutamyl-tRNA synthetase: GT3921_00915.
- Glutaminyl-tRNA => L-Glutamyl-tRNA(Gln). Glutaminyl-tRNA + L-Glutamate + Orthophosphate + ADP <=> L-Glutamyl-tRNA(Gln) + L-Glutamine + ATP + H2O (R03905, EC 6.3.5.7). Catalysed by aspartyl-tRNA(Asn)/glutamyl-tRNA(Gln) amidotransferase subunit A: gatA; aspartyl-tRNA(Asn)/glutamyl-tRNA(Gln) amidotransferase subunit B: GT3921_18015; aspartyl-tRNA(Asn)/glutamyl-tRNA(Gln) amidotransferase subunit C: GT3921_18025.
- Glycine => Glycyl-tRNA(Gly). ATP + Glycine + tRNA(Gly) <=> AMP + Diphosphate + Glycyl-tRNA(Gly) (R03654, EC 6.1.1.14). Catalysed by glycyl-tRNA synthetase: GT3921_01815.
- L-Histidine => L-Histidyl-tRNA(His). ATP + L-Histidine + tRNA(His) <=> AMP + Diphosphate + L-Histidyl-tRNA(His) (R03655, EC 6.1.1.21). Catalysed by histidyl-tRNA synthetase: GT3921_06580.
- L-Isoleucine => L-Isoleucyl-tRNA(Ile). ATP + L-Isoleucine + tRNA(Ile) <=> AMP + Diphosphate + L-Isoleucyl-tRNA(Ile) (R03656, EC 6.1.1.5). Catalysed by isoleucyl-tRNA synthetase: GT3921_13810.
- L-Leucine => L-Leucyl-tRNA. ATP + L-Leucine + tRNA(Leu) <=> AMP + Diphosphate + L-Leucyl-tRNA (R03657, EC 6.1.1.4). Catalysed by leucyl-tRNA synthetase: GT3921_05215.
- L-Lysine => L-Lysyl-tRNA. ATP + L-Lysine + tRNA(Lys) <=> AMP + Diphosphate + L-Lysyl-tRNA (R03658, EC 6.1.1.6). Catalysed by lysyl-tRNA synthetase, class II: GT3921_01020.
- L-Methionine => L-Methionyl-tRNA. ATP + L-Methionine + tRNA(Met) <=> AMP + Diphosphate + L-Methionyl-tRNA (R03659, EC 6.1.1.10). Catalysed by methionyl-tRNA synthetase: GT3921_01245.
- L-Methionyl-tRNA + 10-Formyltetrahydrofolate <=> Tetrahydrofolate + N-Formylmethionyl-tRNA (R03940, EC 2.1.2.9). Catalysed by methionyl-tRNA formyltransferase: GT3921_13660.
- L-Phenylalanine => L-Phenylalanyl-tRNA(Phe). ATP + L-Phenylalanine + tRNA(Phe) <=> AMP + Diphosphate + L-Phenylalanyl-tRNA(Phe) (R03660, EC 6.1.1.20). Catalysed by phenylalanyl-tRNA synthetase alpha chain: GT3921_05890; phenylalanyl-tRNA synthetase beta chain: GT3921_05895.
- L-Proline => L-Prolyl-tRNA(Pro). ATP + L-Proline + tRNA(Pro) <=> AMP + Diphosphate + L-Prolyl-tRNA(Pro) (R03661, EC 6.1.1.15). Catalysed by prolyl-tRNA synthetase: GT3921_13235.
- L-Serine => L-Seryl-tRNA(Ser). ATP + L-Serine + tRNA(Ser) <=> AMP + Diphosphate + L-Seryl-tRNA(Ser) (R03662, EC 6.1.1.11). Catalysed by seryl-tRNA synthetase: GT3921_01360.
- L-Threonine => L-Threonyl-tRNA(Thr). ATP + L-Threonine + tRNA(Thr) <=> AMP + Diphosphate + L-Threonyl-tRNA(Thr) (R03663, EC 6.1.1.3). Catalysed by threonyl-tRNA synthetase: GT3921_05830.
- L-Tryptophan => L-Tryptophanyl-tRNA(Trp). ATP + L-Tryptophan + tRNA(Trp) <=> AMP + Diphosphate + L-Tryptophanyl-tRNA(Trp) (R03664, EC 6.1.1.2). Catalysed by tryptophanyl-tRNA synthetase: GT3921_15370.
- L-Valine => L-Valyl-tRNA(Val). ATP + L-Valine + tRNA(Val) <=> AMP + Diphosphate + L-Valyl-tRNA(Val) (R03665, EC 6.1.1.9). Catalysed by valyl-tRNA synthetase: GT3921_06260.
- L-Aspartate => L-Aspartyl-tRNA(Asp). tRNA(Asp) + L-Aspartate + ATP <=> L-Aspartyl-tRNA(Asp) + Diphosphate + AMP (R05577, EC 6.1.1.12). Catalysed by aspartyl-tRNA synthetase: GT3921_06585.
- L-Glutamate => L-Glutamyl-tRNA(Glu). tRNA(Glu) + L-Glutamate + ATP <=> L-Glutamyl-tRNA(Glu) + Diphosphate + AMP (R05578, EC 6.1.1.24). Catalysed by nondiscriminating glutamyl-tRNA synthetase: GT3921_00915.
- L-Serine => L-Seryl-tRNA(Sec). ATP + L-Serine + tRNA(Sec) <=> AMP + Diphosphate + L-Seryl-tRNA(Sec) (R08218, EC 6.1.1.11). Catalysed by seryl-tRNA synthetase: GT3921_01360.

[Other genes on the map]
- GT3921_00550: tRNA-Ala [K14218]
- GT3921_00975: tRNA-Ala [K14218]
- GT3921_01305: tRNA-Ala [K14218]
- GT3921_01400: tRNA-Ala [K14218]
- GT3921_04525: tRNA-Ala [K14218]
- GT3921_04530: tRNA-Ala [K14218]
- GT3921_10740: tRNA-Ala [K14218]
- GT3921_11195: tRNA-Ala [K14218]
- GT3921_16745: tRNA-Ala [K14218]
- GT3921_00165: tRNA-Arg [K14219]
- GT3921_00985: tRNA-Arg [K14219]
- GT3921_03795: tRNA-Arg [K14219]
- GT3921_08790: tRNA-Arg [K14219]
- GT3921_08800: tRNA-Arg [K14219]
- GT3921_12430: tRNA-Arg [K14219]
- GT3921_16755: tRNA-Arg [K14219]
- GT3921_00205: tRNA-Asn [K14220]
- GT3921_00580: tRNA-Asn [K14220]
- GT3921_04770: tRNA-Asn [K14220]
- GT3921_16705: tRNA-Asn [K14220]
- GT3921_00190: tRNA-Asp [K14221]
- GT3921_04795: tRNA-Asp [K14221]
- GT3921_16785: tRNA-Asp [K14221]
- GT3921_04835: tRNA-Cys [K14222]
- GT3921_00185: tRNA-Gln [K14223]
- GT3921_00565: tRNA-Gln [K14223]
- GT3921_04825: tRNA-Gln [K14223]
- GT3921_10430: tRNA-Gln [K14223]
- GT3921_00195: tRNA-Glu [K14224]
- GT3921_00570: tRNA-Glu [K14224]
- GT3921_01110: tRNA-Glu [K14224]
- GT3921_04780: tRNA-Glu [K14224]
- GT3921_16695: tRNA-Glu [K14224]
- GT3921_00155: tRNA-Gly [K14225]
- GT3921_00555: tRNA-Gly [K14225]
- GT3921_00995: tRNA-Gly [K14225]
- GT3921_04830: tRNA-Gly [K14225]
- GT3921_08785: tRNA-Gly [K14225]
- GT3921_08795: tRNA-Gly [K14225]
- GT3921_16715: tRNA-Gly [K14225]
- GT3921_16765: tRNA-Gly [K14225]
- GT3921_04820: tRNA-His [K14226]
- GT3921_16720: tRNA-His [K14226]
- GT3921_01310: tRNA-Ile [K14227]
- GT3921_01405: tRNA-Ile [K14227]
- GT3921_10765: tRNA-Ile [K14227]
- GT3921_16710: tRNA-Ile [K14227]
- GT3921_00170: tRNA-Leu [K14228]
- GT3921_00175: tRNA-Leu [K14228]
- GT3921_00990: tRNA-Leu [K14228]
- GT3921_01000: tRNA-Leu [K14228]
- GT3921_04840: tRNA-Leu [K14228]
- GT3921_10745: tRNA-Leu [K14228]
- GT3921_16760: tRNA-Leu [K14228]
- GT3921_00180: tRNA-Lys [K14229]
- GT3921_00560: tRNA-Lys [K14229]
- GT3921_01005: tRNA-Lys [K14229]
- GT3921_16770: tRNA-Lys [K14229]
- GT3921_01115: tRNA-Met [K14230]
- GT3921_04790: tRNA-Met [K14230]
- GT3921_16735: tRNA-Met [K14230]
- GT3921_16740: tRNA-Met [K14230]
- GT3921_16790: tRNA-Met [K14230]
- GT3921_04800: tRNA-Phe [K14231]
- GT3921_16780: tRNA-Phe [K14231]
- GT3921_00160: tRNA-Pro [K14232]
- GT3921_00980: tRNA-Pro [K14232]
- GT3921_08935: tRNA-Pro [K14232]
- GT3921_11200: tRNA-Pro [K14232]
- GT3921_16750: tRNA-Pro [K14232]
- GT3921_00200: tRNA-Ser [K14233]
- GT3921_04775: tRNA-Ser [K14233]
- GT3921_10750: tRNA-Ser [K14233]
- GT3921_11190: tRNA-Ser [K14233]
- GT3921_16700: tRNA-Ser [K14233]
- GT3921_16730: tRNA-Ser [K14233]
- GT3921_00575: tRNA-Thr [K14234]
- GT3921_04805: tRNA-Thr [K14234]
- GT3921_10755: tRNA-Thr [K14234]
- GT3921_16725: tRNA-Thr [K14234]
- GT3921_16775: tRNA-Thr [K14234]
- GT3921_04815: tRNA-Trp [K14235]
- GT3921_04810: tRNA-Tyr [K14236]
- GT3921_10760: tRNA-Tyr [K14236]
- GT3921_01010: tRNA-Val [K14237]
- GT3921_04785: tRNA-Val [K14237]
- GT3921_10735: tRNA-Val [K14237]
- GT3921_15085: tRNA-Val [K14237]
- GT3921_16795: tRNA-Val [K14237]
